Organism: Xenorhabdus thuongxuanensis. Proteins placed by automatic annotation (unreviewed entries).

Sub-pathway: phosphatidylethanolamine from CDP-diacylglycerol
Step 2 of 2: phosphatidylserine decarboxylase (EC 4.1.1.65). Genes: psd (Xentx_03001, A0A1Q5TT17)
  a 1,2-diacyl-sn-glycero-3-phospho-L-serine + H(+) = a 1,2-diacyl-sn-glycero-3-phosphoethanolamine + CO2 [RHEA:20828]

Pathway: phosphatidylethanolamine biosynthesis (phospholipid metabolism) in Xenorhabdus thuongxuanensis.
